Organism: Salinibacillus xinjiangensis. Proteins placed by automatic annotation (unreviewed entries).

Sub-pathway: ppGpp from GTP
Step 1 of 2: GTP diphosphokinase (EC 2.7.6.5). Genes: GH754_18540 (A0A6G1XBU2)
  GTP + ATP = guanosine 3'-diphosphate 5'-triphosphate + AMP [RHEA:22088]

Not placed at a step:
Other members. Genes: GH754_12300 (A0A6G1X7W0)

Pathway: ppGpp biosynthesis (purine metabolism) in Salinibacillus xinjiangensis.
